MapMan bin: Cell cycle organisation > cell cycle control > cyclin-dependent regulation > cyclin-dependent protein kinase complex > catalytic component CDKD
Species: Brachypodium distachyon
Database: MapMan bin assignment (PLAZA 5.0)
Identifier: 13.1.1.2.4
Parent bin: Cell cycle organisation > cell cycle control > cyclin-dependent regulation > cyclin-dependent protein kinase complex

Genes assigned to this bin (1):
- LOC100833383 (cyclin-dependent kinase D-1)
